A KEGG organism pathway
Organism: Carnobacterium divergens (Prokaryotes > Bacteria > Bacilli > Carnobacterium)
Genes are placed on KEGG's reference pathway by orthology. The organism may not use every step.

## Reactions
  5-Amino-6-(5'-phospho-D-ribitylamino)uracil => 5-Amino-6-(1-D-ribitylamino)uracil. 5-Amino-6-(5'-phospho-D-ribitylamino)uracil + H2O <=> 5-Amino-6-(1-D-ribitylamino)uracil + Orthophosphate (R07280, EC 3.1.3.104). Catalysed by FMN hydrolase / 5-amino-6-(5-phospho-D-ribitylamino)uracil phosphatase: BFC22_05320; 5-amino-6-(5-phospho-D-ribitylamino)uracil phosphatase: BFC22_07935.
  Riboflavin => FMN. ATP + Riboflavin <=> ADP + FMN (R00549, EC 2.7.1.26). Catalysed by riboflavin kinase / FMN adenylyltransferase: BFC22_06780.
  FMN => FAD. ATP + FMN <=> Diphosphate + FAD (R00161, EC 2.7.7.2). Catalysed by riboflavin kinase / FMN adenylyltransferase: BFC22_06780.
  FMN => Riboflavin. FMN + H2O <=> Riboflavin + Orthophosphate (R00548, EC 3.1.3.102). Catalysed by FMN hydrolase / 5-amino-6-(5-phospho-D-ribitylamino)uracil phosphatase: BFC22_05320.

This pathway is Riboflavin metabolism - Carnobacterium divergens.
KEGG pathway cdj00740
Class: Metabolism > Metabolism of cofactors and vitamins
